EMBL GEMs Sphingobium czechense LL01: Oxidative Phosphorylation
Organism: Sphingobium czechense LL01
16 reactions and 23 genes.
The model file names no subsystems; reactions are grouped by the subsystem or pathway that their identifiers have in BiGG, VMH, KEGG or MetaCyc, so a group may be only a fragment of its pathway.

- 2.5 H+ [cytosol] + 0.5 O2 [cytosol] + Ubiquinol-8 [cytosol] -> H2O [cytosol] + Ubiquinone-8 [cytosol] + 2.5 H+ [extracellular space]. Cytochrome oxidase bo3 (ubiquinol-8: 2.5 protons), encoded by WP_066600960.1 and WP_066600961.1 and WP_066600962.1 and WP_066605005.1.
- 4 H+ [cytosol] + 0.5 O2 [cytosol] + Ubiquinol-8 [cytosol] -> H2O [cytosol] + Ubiquinone-8 [cytosol] + 4 H+ [periplasm]. Cytochrome oxidase bo3 (ubiquinol-8: 4 protons) (periplasm), encoded by WP_066600960.1 and WP_066600961.1 and WP_066600962.1 and WP_066605005.1.
- Formate [cytosol] + 3 H+ [cytosol] + Ubiquinone-8 [cytosol] -> CO2 [cytosol] + Ubiquinol-8 [cytosol] + 2 H+ [extracellular space]. Formate dehydrogenase (quinone-8: 2 protons) (EC 1.2.2.1), encoded by WP_082679038.1.
- Glycerol 3-phosphate + Ubiquinone-8 -> Dihydroxyacetone phosphate + Ubiquinol-8 in the cytosol. Glycerol-3-phosphate dehydrogenase (ubiquinone-8), encoded by WP_066599676.1.
- Ubiquinone-8 [cytosol] + D-Glucose [extracellular space] + H2O [extracellular space] -> Ubiquinol-8 [cytosol] + D-Gluconate [extracellular space] + H+ [extracellular space]. Glucose dehydrogenase (ubiquinone-8 as acceptor), encoded by WP_066608672.1.
- Ubiquinone-8 [cytosol] + D-Glucose [periplasm] + H2O [periplasm] -> Ubiquinol-8 [cytosol] + D-Gluconate [periplasm] + H+ [periplasm]. Glucose dehydrogenase (ubiquinone-8 as acceptor) (periplasm), encoded by WP_066601254.1 or WP_066603708.1 or WP_066608672.1 or WP_082678980.1.
- H+ + Menaquinone 8 + NADH -> Menaquinol 8 + NAD+ in the cytosol. NADH dehydrogenase (menaquinone-8 & 0 protons), encoded by WP_066603370.1.
- H+ + NADH + Ubiquinone-8 -> NAD+ + Ubiquinol-8 in the cytosol. NADH dehydrogenase (ubiquinone-8 ), encoded by WP_066602235.1.
- H+ + NADPH + Ubiquinone-8 -> NADP+ + Ubiquinol-8 in the cytosol. NADPH Quinone Reductase (Ubiquinone-8), encoded by WP_066607573.1.
- H+ + Menaquinone 8 + NADPH -> Menaquinol 8 + NADP+ in the cytosol. NADPH Quinone Reductase (Menaquinone-8), encoded by WP_066603370.1.
- NAD+ + NADPH -> NADH + NADP+ in the cytosol. NAD transhydrogenase (EC 1.6.1.3), encoded by WP_066607887.1 and WP_066607890.1.
- 5 H+ + 3 NADH + Nitrite -> 2 H2O + 3 NAD+ + Ammonium in the cytosol. Nitrite Reductase (NADH) (EC 1.7.1.4), encoded by WP_066604648.1 and WP_066605691.1.
- H+ + NADPH + Ubiquinone -> NADP+ + Ubiquinol in the cytosol. QRr, encoded by WP_066601232.1.
- NADH [cytosol] + NADP+ [cytosol] + 2 H+ [extracellular space] -> 2 H+ [cytosol] + NAD+ [cytosol] + NADPH [cytosol]. NAD(P) transhydrogenase (EC 1.6.1.1), encoded by WP_066607887.1 and WP_066607890.1.
- NADH [cytosol] + NADP+ [cytosol] + 2 H+ [periplasm] -> 2 H+ [cytosol] + NAD+ [cytosol] + NADPH [cytosol]. NAD(P) transhydrogenase (periplasm) (EC 1.6.1.1), encoded by WP_066607887.1 and WP_066607890.1.
- H+ + NADPH + Oxidized thioredoxin -> NADP+ + Reduced thioredoxin in the cytosol. Thioredoxin reductase (NADPH) (EC 1.8.1.9), encoded by WP_066603472.1 or WP_066604291.1 or WP_066608922.1 or (WP_066602036.1 and WP_066603472.1) or (WP_066603472.1 and WP_066609054.1).

Genes: WP_066600960.1, WP_066600961.1, WP_066600962.1, WP_066605005.1, WP_082679038.1, WP_066599676.1, WP_066608672.1, WP_066601254.1, WP_066603708.1, WP_082678980.1, WP_066603370.1, WP_066602235.1, WP_066607573.1, WP_066607887.1, WP_066607890.1, WP_066604648.1, WP_066605691.1, WP_066601232.1, WP_066603472.1, WP_066604291.1, WP_066608922.1, WP_066602036.1, WP_066609054.1